One subsystem of AGORA2 Selenomonas bovis DSM 23594, a genome-scale metabolic model of Selenomonas bovis DSM 23594, version 2.01: 88 reactions and 12 genes.

reaction | equation | compartment | EC | gene rule | PMID
Fatty-Acid- Coenzyme A Ligase (Tetradecanoate) | ATP + CoA + tetradecanoate (n-C14:0) => AMP + Diphosphate + Tetradecanoyl-CoA (n-C14:0CoA) | cytosol | 6.2.1.3 | F599_RS0100445 or F599_RS0109265 or F599_RS0100420 or F599_RS0104235 or F599_RS0100450 | -
C160 Fatty Acid Activation | ATP + CoA + Hexadecanoate (n-C16:0) => AMP + Palmitoyl-CoA (n-C16:0CoA) + Diphosphate | cytosol | 6.2.1.3 | F599_RS0100420 or F599_RS0100445 or F599_RS0109265 or F599_RS0104235 or F599_RS0100450 | -
Fatty-Acid- Coenzyme A Ligase (Hexadecenoate) | ATP + CoA + Hexadecenoate (n-C16:1) <=> AMP + Hexadecenoyl-CoA (n-C16:1CoA) + Diphosphate | cytosol | - | F599_RS0109265 or F599_RS0100445 or F599_RS0100420 or F599_RS0100450 or F599_RS0104235 | -
C180 Fatty Acid Activation | ATP + CoA + octadecanoate (n-C18:0) => AMP + Diphosphate + Stearoyl-CoA (n-C18:0CoA) | cytosol | 6.2.1.3 | F599_RS0100445 or F599_RS0109265 or F599_RS0100420 or F599_RS0104235 or F599_RS0100450 | -
C181 Fatty Acid Activation | ATP + CoA + octadecenoate (n-C18:1) => AMP + Octadecenoyl-CoA (n-C18:1CoA) + Diphosphate | cytosol | 6.2.1.3 | F599_RS0109265 or F599_RS0100445 or F599_RS0100420 or F599_RS0104235 or F599_RS0100450 | -
fatty-acid--CoA ligase (ANTEISO15) | ATP + CoA + Fatty acid (Anteiso-C15:0) <=> fa4coa,Anteiso-C15:0 CoA Anteisopentadecanoyl-CoA + AMP + Diphosphate | cytosol | 6.2.1.3 | F599_RS0104235 or F599_RS0100450 or F599_RS0100420 or F599_RS0100445 or F599_RS0109265 | -
fatty-acid--CoA ligase (ANTEISO17) | ATP + CoA + Fatty acid (Anteiso-C17:0) <=> fa12coa,Anteiso-C17:0 CoA Anteisoheptadecanoyl-CoA + AMP + Diphosphate | cytosol | 6.2.1.3 | F599_RS0100450 or F599_RS0104235 or F599_RS0109265 or F599_RS0100445 or F599_RS0100420 | -
fatty-acid--CoA ligase (ISO14) | ATP + CoA + Fatty acid (Iso-C14:0) <=> AMP + fa1coa,Iso-C14:0 CoA Isotetradecanoyl-CoA + Diphosphate | cytosol | 6.2.1.3 | F599_RS0104235 or F599_RS0100450 or F599_RS0100445 or F599_RS0109265 or F599_RS0100420 | -
fatty-acid--CoA ligase (ISO15) | ATP + CoA + Fatty acid (Iso-C15:0) <=> AMP + fa3coa,Iso-C15:0 CoA Isopentadecanoyl-CoA + Diphosphate | cytosol | 6.2.1.3 | F599_RS0109265 or F599_RS0100445 or F599_RS0100420 or F599_RS0100450 or F599_RS0104235 | -
fatty-acid--CoA ligase (ISO16) | ATP + CoA + Fatty acid (iso-C16:0) <=> AMP + fa6coa,Iso-C16:0 CoA Isohexadecanoyl-CoA + Diphosphate | cytosol | 6.2.1.3 | F599_RS0104235 or F599_RS0100450 or F599_RS0100420 or F599_RS0100445 or F599_RS0109265 | -
fatty-acid--CoA ligase (ISO17) | ATP + CoA + Fatty acid (Iso-C17:0) <=> AMP + fa11coa, Iso-C17:0 CoA Isoheptadecanoyl-CoA + Diphosphate | cytosol | 6.2.1.3 | F599_RS0100420 or F599_RS0100445 or F599_RS0109265 or F599_RS0104235 or F599_RS0100450 | -
10-methyl-3-hydroxy-dodecanoyl-ACP hydro-lyase | 10-methyl-3-hydroxy-dodecanoyl-ACP => 10-methyl-trans-dodec-2-enoyl-ACP + H2O | cytosol | 4.2.1.59 | - | -
10mtddec2eACP[c][e]:nad[c]P+ oxidoreductase (A-specific) | 10-methyl-trans-dodec-2-enoyl-ACP + H+ + NADPH => 10-methyl-dodecanoyl-ACP + NADP+ | cytosol | 1.3.1.10 | - | -
10-methyl-dodecanoyl-ACPmalonyl-[acyl-carrier-protein] C-acyltransferase (decarboxylating) | 10-methyl-dodecanoyl-ACP + H+ + Malonyl-[acyl-carrier protein] => 12-methyl-3-oxo-tetra-decanoyl-ACP + acyl carrier protein + CO2 | cytosol | 2.3.1.41 | F599_RS0107035 and (F599_RS0107005 or F599_RS13295) | -
12-methyl-3-oxo-tetra-decanoyl-ACPNADP+ oxidoreductase | 12-methyl-3-oxo-tetra-decanoyl-ACP + H+ + NADPH <=> 12-methyl-3-hydroxy-tetra-decanoyl-ACP + NADP+ | cytosol | 1.1.1.100 | F599_RS0107020 or F599_RS0100425 or F599_RS0102190 or F599_RS0100395 | -
12-methyl-3-hydroxy-tetra-decanoyl-ACP hydro-lyase | 12-methyl-3-hydroxy-tetra-decanoyl-ACP => 12-methyl-trans-tetra-dec-2-enoyl-ACP + H2O | cytosol | 4.2.1.59 | - | -
12-methyl-trans-tetra-dec-2-enoyl-ACPNAD+ oxidoreductase (A-specific) | 12-methyl-trans-tetra-dec-2-enoyl-ACP + H+ + NADH => 12-methyl-tetra-decanoyl-ACP + NAD+ | cytosol | 1.3.1.9 | - | -
12-methyl-tetra-decanoyl-ACPmalonyl-[acyl-carrier-protein] C-acyltransferase (decarboxylating) | 12-methyl-tetra-decanoyl-ACP + H+ + Malonyl-[acyl-carrier protein] => 14-methyl-3-oxo-hexa-decanoyl-ACP + acyl carrier protein + CO2 | cytosol | 2.3.1.41 | F599_RS0107035 and (F599_RS13295 or F599_RS0107005) | -
14-methyl-3-oxo-hexa-decanoyl-ACPNADP+ oxidoreductase | 14-methyl-3-oxo-hexa-decanoyl-ACP + H+ + NADPH <=> 14-methyl-3-hydroxy-hexa-decanoyl-ACP + NADP+ | cytosol | 1.1.1.100 | F599_RS0100425 or F599_RS0107020 or F599_RS0100395 or F599_RS0102190 | -
14-methyl-3-hydroxy-hexa-decanoyl-ACP hydro-lyase | 14-methyl-3-hydroxy-hexa-decanoyl-ACP => 14-methyl-trans-hexa-dec-2-enoyl-ACP + H2O | cytosol | 4.2.1.59 | - | -
14-methyl-trans-hexa-dec-2-enoyl-ACPNAD+ oxidoreductase (A-specific) | 14-methyl-trans-hexa-dec-2-enoyl-ACP + H+ + NADH => 14-methyl-hexa-decanoyl-ACP + NAD+ | cytosol | 1.3.1.9 | - | -
Fatty-acyl-ACP synthase (n-C14:0ACP), reversed | acyl carrier protein + CO2 + H2O + Myristoyl-ACP (n-C14:0ACP) + 2 NADP+ => Dodecanoyl-ACP (n-C12:0ACP) + 3 H+ + Malonyl-[acyl-carrier protein] + 2 NADPH | cytosol | - | - | -
3-oxoacyl-[acyl-carrier-protein] synthase (n-C14:0) | Dodecanoyl-ACP (n-C12:0ACP) + H+ + Malonyl-[acyl-carrier protein] => 3-Oxotetradecanoyl-[acyl-carrier protein] + acyl carrier protein + CO2 | cytosol | 2.3.1.41 | (F599_RS0107005 or F599_RS13295) and F599_RS0107035 | -
3-oxoacyl-[acyl-carrier-protein] reductase (n-C14:0) | 3-Oxotetradecanoyl-[acyl-carrier protein] + H+ + NADPH <=> (R)-3-Hydroxytetradecanoyl-[acyl-carrier protein] + NADP+ | cytosol | 1.1.1.100 | F599_RS0100425 or F599_RS0107020 or F599_RS0100395 or F599_RS0102190 | -
3-oxoacyl-[acyl-carrier-protein] synthase (n-C10:0) | H+ + Malonyl-[acyl-carrier protein] + Octanoyl-ACP (n-C8:0ACP) => 3-Oxodecanoyl-[acyl-carrier protein] + acyl carrier protein + CO2 | cytosol | 2.3.1.41 | F599_RS0107035 and (F599_RS13295 or F599_RS0107005) | -
3-oxoacyl-[acyl-carrier-protein] reductase (n-C10:0) | 3-Oxodecanoyl-[acyl-carrier protein] + H+ + NADPH <=> (R)-3-Hydroxydecanoyl-[acyl-carrier protein] + NADP+ | cytosol | 1.1.1.100 | F599_RS0100425 or F599_RS0107020 or F599_RS0102190 or F599_RS0100395 | -
10-methyl-undecanoyl-ACPmalonyl-[acyl-carrier-protein] C-acyltransferase (decarboxylating) | 10-methyl-undecanoyl-ACP + H+ + Malonyl-[acyl-carrier protein] => 12-methyl-3-oxo-tridecanoyl-ACP + acyl carrier protein + CO2 | cytosol | 2.3.1.41 | (F599_RS0107005 or F599_RS13295) and F599_RS0107035 | -
12-methyl-3-oxo-tridecanoyl-ACPNADP+ oxidoreductase | 12-methyl-3-oxo-tridecanoyl-ACP + H+ + NADPH <=> 12-methyl-3-hydroxy-tridecanoyl-ACP + NADP+ | cytosol | 1.1.1.100 | F599_RS0102190 or F599_RS0100395 or F599_RS0107020 or F599_RS0100425 | -
11-methyl-dodecanoyl-ACPmalonyl-[acyl-carrier-protein] C-acyltransferase (decarboxylating) | 11-methyl-dodecanoyl-ACP + H+ + Malonyl-[acyl-carrier protein] => 13-methyl-3-oxo-tetra-decanoyl-ACP + acyl carrier protein + CO2 | cytosol | 2.3.1.41 | F599_RS0107035 and (F599_RS13295 or F599_RS0107005) | -
13-methyl-3-oxo-tetra-decanoyl-ACPNADP+ oxidoreductase | 13-methyl-3-oxo-tetra-decanoyl-ACP + H+ + NADPH <=> 13-methyl-3-hydroxy-tetra-decanoyl-ACP + NADP+ | cytosol | 1.1.1.100 | F599_RS0107020 or F599_RS0100425 or F599_RS0100395 or F599_RS0102190 | -
13-methyl-3-hydroxy-tetra-decanoyl-ACP hydro-lyase | 13-methyl-3-hydroxy-tetra-decanoyl-ACP => 13-methyl-trans-tetra-dec-2-enoyl-ACP + H2O | cytosol | 4.2.1.59 | - | -
13-methyl-trans-tetra-dec-2-enoyl-ACPNAD+ oxidoreductase (A-specific) | 13-methyl-trans-tetra-dec-2-enoyl-ACP + H+ + NADH => 13-methyl-tetra-decanoyl-ACP + NAD+ | cytosol | 1.3.1.9 | - | -
13-methyl-tetra-decanoyl-ACPmalonyl-[acyl-carrier-protein] C-acyltransferase (decarboxylating) | 13-methyl-tetra-decanoyl-ACP + H+ + Malonyl-[acyl-carrier protein] => 15-methyl-3-oxo-hexa-decanoyl-ACP + acyl carrier protein + CO2 | cytosol | 2.3.1.41 | (F599_RS0107005 or F599_RS13295) and F599_RS0107035 | -
15-methyl-3-oxo-hexa-decanoyl-ACPNADP+ oxidoreductase | 15-methyl-3-oxo-hexa-decanoyl-ACP + H+ + NADPH <=> 15-methyl-3-hydroxy-hexa-decanoyl-ACP + NADP+ | cytosol | 1.1.1.100 | F599_RS0102190 or F599_RS0100395 or F599_RS0100425 or F599_RS0107020 | -
15-methyl-3-hydroxy-hexa-decanoyl-ACP hydro-lyase | 15-methyl-3-hydroxy-hexa-decanoyl-ACP => 15-methyl-trans-hexa-dec-2-enoyl-ACP + H2O | cytosol | 4.2.1.59 | - | -
15-methyl-trans-hexa-dec-2-enoyl-ACPNAD+ oxidoreductase (A-specific) | 15-methyl-trans-hexa-dec-2-enoyl-ACP + H+ + NADH => 15-methyl-hexa-decanoyl-ACP + NAD+ | cytosol | 1.3.1.9 | - | -
3-oxoacyl-[acyl-carrier-protein] synthase (n-C12:0) | Decanoyl-ACP (n-C10:0ACP) + H+ + Malonyl-[acyl-carrier protein] => 3-Oxododecanoyl-[acyl-carrier protein] + acyl carrier protein + CO2 | cytosol | 2.3.1.41 | F599_RS0107035 and (F599_RS13295 or F599_RS0107005) | -
3-oxoacyl-[acyl-carrier-protein] reductase (n-C12:0) | 3-Oxododecanoyl-[acyl-carrier protein] + H+ + NADPH <=> (R)-3-Hydroxydodecanoyl-[acyl-carrier protein] + NADP+ | cytosol | 1.1.1.100 | F599_RS0107020 or F599_RS0100425 or F599_RS0102190 or F599_RS0100395 | -
12-methyl-tridecanoyl-ACPmalonyl-[acyl-carrier-protein] C-acyltransferase (decarboxylating) | 12-methyl-tridecanoyl-ACP + H+ + Malonyl-[acyl-carrier protein] => 14-methyl-3-oxo-pentadecanoyl-ACP + acyl carrier protein + CO2 | cytosol | 2.3.1.41 | (F599_RS13295 or F599_RS0107005) and F599_RS0107035 | -
14-methyl-3-oxo-pentadecanoyl-ACPNADP+ oxidoreductase | 14-methyl-3-oxo-pentadecanoyl-ACP + H+ + NADPH <=> 14-methyl-3-hydroxy-pentadecanoyl-ACP + NADP+ | cytosol | 1.1.1.100 | F599_RS0107020 or F599_RS0100425 or F599_RS0102190 or F599_RS0100395 | -
3-oxoacyl-[acyl-carrier-protein] synthase (n-C16:0) | H+ + Malonyl-[acyl-carrier protein] + Myristoyl-ACP (n-C14:0ACP) => 3-Oxohexadecanoyl-[acyl-carrier protein] + acyl carrier protein + CO2 | cytosol | 2.3.1.41 | (F599_RS0107005 or F599_RS13295) and F599_RS0107035 | -
3-oxoacyl-[acyl-carrier-protein] reductase (n-C16:0) | 3-Oxohexadecanoyl-[acyl-carrier protein] + H+ + NADPH <=> R-3-hydroxypalmitoyl-[acyl-carrier protein] + NADP+ | cytosol | 1.1.1.100 | F599_RS0100395 or F599_RS0102190 or F599_RS0107020 or F599_RS0100425 | -
3-oxoacyl-[acyl-carrier-protein] synthase (n-C18:0) | H+ + Malonyl-[acyl-carrier protein] + Palmitoyl-ACP (n-C16:0ACP) => 3-Oxooctadecanoyl-[acyl-carrier protein] + acyl carrier protein + CO2 | cytosol | 2.3.1.41 | F599_RS0107035 and (F599_RS0107005 or F599_RS13295) | -
3-oxoacyl-[acyl-carrier-protein] reductase (n-C18:0) | 3-Oxooctadecanoyl-[acyl-carrier protein] + H+ + NADPH <=> (R)-3-Hydroxyoctadecanoyl-[acyl-carrier protein] + NADP+ | cytosol | 1.1.1.100 | F599_RS0102190 or F599_RS0100395 or F599_RS0107020 or F599_RS0100425 | -
2-methylpropionyl-ACPmalonyl-[acyl-carrier-protein] C-acyltransferase (decarboxylating) | 2-methylpropionyl-ACP,isobutyryl-ACP + H+ + Malonyl-[acyl-carrier protein] => 4-methyl-3-oxo-pentanoyl-ACP + acyl carrier protein + CO2 | cytosol | 2.3.1.41 | (F599_RS0107005 or F599_RS13295) and F599_RS0107035 | -
4-methyl-3-oxo-pentanoyl-ACPNADP+ oxidoreductase | 4-methyl-3-oxo-pentanoyl-ACP + H+ + NADPH <=> 4-methyl-3-hydroxy-pentanoyl-ACP + NADP+ | cytosol | 1.1.1.100 | F599_RS0102190 or F599_RS0100395 or F599_RS0107020 or F599_RS0100425 | -
3-methylbutanoyl-ACPmalonyl-[acyl-carrier-protein] C-acyltransferase (decarboxylating) | 3-methylbutanoyl-ACP,isovaleryl-ACP + H+ + Malonyl-[acyl-carrier protein] => 5-methyl-3-oxo-hexanoyl-ACP + acyl carrier protein + CO2 | cytosol | 2.3.1.41 | (F599_RS0107005 or F599_RS13295) and F599_RS0107035 | -
5-methyl-3-oxo-hexanoyl-ACPNADP+ oxidoreductase | 5-methyl-3-oxo-hexanoyl-ACP + H+ + NADPH <=> 5-methyl-3-hydroxy-hexanoyl-ACP + NADP+ | cytosol | 1.1.1.100 | F599_RS0107020 or F599_RS0100425 or F599_RS0100395 or F599_RS0102190 | -
5-methyl-3-hydroxy-hexanoyl-ACP hydro-lyase | 5-methyl-3-hydroxy-hexanoyl-ACP => 5-methyl-trans-hex-2-enoyl-ACP + H2O | cytosol | 4.2.1.59 | - | -
5mthex2eACP[c][e]:nad[c]P+ oxidoreductase (A-specific) | 5-methyl-trans-hex-2-enoyl-ACP + H+ + NADPH => 5-methyl-hexanoyl-ACP + NADP+ | cytosol | 1.3.1.10 | - | -
5-methyl-hexanoyl-ACPmalonyl-[acyl-carrier-protein] C-acyltransferase (decarboxylating) | 5-methyl-hexanoyl-ACP + H+ + Malonyl-[acyl-carrier protein] => 7-methyl-3-oxo-octanoyl-ACP + acyl carrier protein + CO2 | cytosol | 2.3.1.41 | F599_RS0107035 and (F599_RS13295 or F599_RS0107005) | -
7-methyl-3-oxo-octanoyl-ACPNADP+ oxidoreductase | 7-methyl-3-oxo-octanoyl-ACP + H+ + NADPH <=> 7-methyl-3-hydroxy-octanoyl-ACP + NADP+ | cytosol | 1.1.1.100 | F599_RS0100425 or F599_RS0107020 or F599_RS0100395 or F599_RS0102190 | -
7-methyl-3-hydroxy-octanoyl-ACP hydro-lyase | 7-methyl-3-hydroxy-octanoyl-ACP => 7-methyl-trans-oct-2-enoyl-ACP + H2O | cytosol | 4.2.1.59 | - | -
7-methyl-trans-oct-2-enoyl-ACPNAD+ oxidoreductase (A-specific) | 7-methyl-trans-oct-2-enoyl-ACP + H+ + NADH => 7-methyl-octanoyl-ACP + NAD+ | cytosol | 1.3.1.9 | - | -
7-methyl-octanoyl-ACPmalonyl-[acyl-carrier-protein] C-acyltransferase (decarboxylating) | 7-methyl-octanoyl-ACP + H+ + Malonyl-[acyl-carrier protein] => 9-methyl-3-oxo-decanoyl-ACP + acyl carrier protein + CO2 | cytosol | 2.3.1.41 | (F599_RS13295 or F599_RS0107005) and F599_RS0107035 | -
9-methyl-3-oxo-decanoyl-ACPNADP+ oxidoreductase | 9-methyl-3-oxo-decanoyl-ACP + H+ + NADPH <=> 9-methyl-3-hydroxy-decanoyl-ACP + NADP+ | cytosol | 1.1.1.100 | F599_RS0100395 or F599_RS0102190 or F599_RS0100425 or F599_RS0107020 | -
9-methyl-3-hydroxy-decanoyl-ACP hydro-lyase | 9-methyl-3-hydroxy-decanoyl-ACP => 9-methyl-trans-dec-2-enoyl-ACP + H2O | cytosol | 4.2.1.59 | - | -
9-methyl-trans-dec-2-enoyl-ACPNAD+ oxidoreductase (A-specific) | 9-methyl-trans-dec-2-enoyl-ACP + H+ + NADH => 9-methyl-decanoyl-ACP + NAD+ | cytosol | 1.3.1.9 | - | -
9-methyl-decanoyl-ACPmalonyl-[acyl-carrier-protein] C-acyltransferase (decarboxylating) | 9-methyl-decanoyl-ACP + H+ + Malonyl-[acyl-carrier protein] => 11-methyl-3-oxo-dodecanoyl-ACP + acyl carrier protein + CO2 | cytosol | 2.3.1.41 | F599_RS0107035 and (F599_RS0107005 or F599_RS13295) | -
11-methyl-3-oxo-dodecanoyl-ACPNADP+ oxidoreductase | 11-methyl-3-oxo-dodecanoyl-ACP + H+ + NADPH <=> 11-methyl-3-hydroxy-dodecanoyl-ACP + NADP+ | cytosol | 1.1.1.100 | F599_RS0102190 or F599_RS0100395 or F599_RS0100425 or F599_RS0107020 | -
11-methyl-3-hydroxy-dodecanoyl-ACP hydro-lyase | 11-methyl-3-hydroxy-dodecanoyl-ACP => 11-methyl-trans-dodec-2-enoyl-ACP + H2O | cytosol | 4.2.1.59 | - | -
11-methyl-trans-dodec-2-enoyl-ACPNAD+ oxidoreductase (A-specific) | 11-methyl-trans-dodec-2-enoyl-ACP + H+ + NADH => 11-methyl-dodecanoyl-ACP + NAD+ | cytosol | 1.3.1.9 | - | -
4-methyl-3-oxo-hexanoyl-ACPmalonyl-[acyl-carrier-protein] C-acyltransferase (decarboxylating) | 2-methylbutanoyl-ACP,2-methylbutyryl-ACP + H+ + Malonyl-[acyl-carrier protein] => 4-methyl-3-oxo-hexanoyl-ACP + acyl carrier protein + CO2 | cytosol | 2.3.1.41 | (F599_RS13295 or F599_RS0107005) and F599_RS0107035 | -
4-methyl-3-oxo-hexanoyl-ACPNADP+ oxidoreductase | 4-methyl-3-oxo-hexanoyl-ACP + H+ + NADPH <=> 4-methyl-3-hydroxy-hexanoyl-ACP + NADP+ | cytosol | 1.1.1.100 | F599_RS0100395 or F599_RS0102190 or F599_RS0100425 or F599_RS0107020 | -
4-methyl-3-hydroxy-hexanoyl-ACP hydro-lyase | 4-methyl-3-hydroxy-hexanoyl-ACP => 4-methyl-trans-hex-2-enoyl-ACP + H2O | cytosol | 4.2.1.59 | - | -
4mthex2eACP[c][e]:nad[c]P+ oxidoreductase (A-specific) | 4-methyl-trans-hex-2-enoyl-ACP + H+ + NADPH => 4-methyl-hexanoyl-ACP + NADP+ | cytosol | 1.3.1.10 | - | -
4-methyl-hexanoyl-ACPmalonyl-[acyl-carrier-protein] C-acyltransferase (decarboxylating) | 4-methyl-hexanoyl-ACP + H+ + Malonyl-[acyl-carrier protein] => 6-methyl-3-oxo-octanoyl-ACP + acyl carrier protein + CO2 | cytosol | 2.3.1.41 | F599_RS0107035 and (F599_RS13295 or F599_RS0107005) | -
6-methyl-3-oxo-octanoyl-ACPNADP+ oxidoreductase | 6-methyl-3-oxo-octanoyl-ACP + H+ + NADPH <=> 6-methyl-3-hydroxy-octanoyl-ACP + NADP+ | cytosol | 1.1.1.100 | F599_RS0100395 or F599_RS0102190 or F599_RS0107020 or F599_RS0100425 | -
6-methyl-3-hydroxy-octanoyl-ACP hydro-lyase | 6-methyl-3-hydroxy-octanoyl-ACP => 6-methyl-trans-oct-2-enoyl-ACP + H2O | cytosol | 4.2.1.59 | - | -
6-methyl-trans-oct-2-enoyl-ACPNAD+ oxidoreductase (A-specific) | 6-methyl-trans-oct-2-enoyl-ACP + H+ + NADH => 6-methyl-octanoyl-ACP + NAD+ | cytosol | 1.3.1.9 | - | -
6-methyl-octanoyl-ACPmalonyl-[acyl-carrier-protein] C-acyltransferase (decarboxylating) | 6-methyl-octanoyl-ACP + H+ + Malonyl-[acyl-carrier protein] => 8-methyl-3-oxo-decanoyl-ACP + acyl carrier protein + CO2 | cytosol | 2.3.1.41 | F599_RS0107035 and (F599_RS0107005 or F599_RS13295) | -
8-methyl-3-oxo-decanoyl-ACPNADP+ oxidoreductase | 8-methyl-3-oxo-decanoyl-ACP + H+ + NADPH <=> 8-methyl-3-hydroxy-decanoyl-ACP + NADP+ | cytosol | 1.1.1.100 | F599_RS0100425 or F599_RS0107020 or F599_RS0100395 or F599_RS0102190 | -
8-methyl-3-hydroxy-decanoyl-ACP hydro-lyase | 8-methyl-3-hydroxy-decanoyl-ACP => 8-methyl-trans-dec-2-enoyl-ACP + H2O | cytosol | 4.2.1.59 | - | -
8-methyl-trans-dec-2-enoyl-ACPNAD+ oxidoreductase (A-specific) | 8-methyl-trans-dec-2-enoyl-ACP + H+ + NADH => 8-methyl-decanoyl-ACP + NAD+ | cytosol | 1.3.1.9 | - | -
8-methyl-decanoyl-ACPmalonyl-[acyl-carrier-protein] C-acyltransferase (decarboxylating) | 8-methyl-decanoyl-ACP + H+ + Malonyl-[acyl-carrier protein] => 10-methyl-3-oxo-dodecanoyl-ACP + acyl carrier protein + CO2 | cytosol | 2.3.1.41 | (F599_RS0107005 or F599_RS13295) and F599_RS0107035 | -
10-methyl-3-oxo-dodecanoyl-ACPNADP+ oxidoreductase | 10-methyl-3-oxo-dodecanoyl-ACP + H+ + NADPH <=> 10-methyl-3-hydroxy-dodecanoyl-ACP + NADP+ | cytosol | 1.1.1.100 | F599_RS0100425 or F599_RS0107020 or F599_RS0100395 or F599_RS0102190 | -
4-methyl-pentanoyl-ACPmalonyl-[acyl-carrier-protein] C-acyltransferase (decarboxylating) | 4-methyl-pentanoyl-ACP + H+ + Malonyl-[acyl-carrier protein] => 6-methyl-3-oxo-heptanoyl-ACP + acyl carrier protein + CO2 | cytosol | 2.3.1.41 | (F599_RS0107005 or F599_RS13295) and F599_RS0107035 | -
6-methyl-3-oxo-heptanoyl-ACPNADP+ oxidoreductase | 6-methyl-3-oxo-heptanoyl-ACP + H+ + NADPH <=> 6-methyl-3-hydroxy-heptanoyl-ACP + NADP+ | cytosol | 1.1.1.100 | F599_RS0100395 or F599_RS0102190 or F599_RS0107020 or F599_RS0100425 | -
3-oxoacyl-[acyl-carrier-protein] synthase (n-C6:0) | Butyryl-ACP (n-C4:0ACP) + H+ + Malonyl-[acyl-carrier protein] => 3-Oxohexanoyl-[acyl-carrier protein] + acyl carrier protein + CO2 | cytosol | 2.3.1.41 | (F599_RS0107005 or F599_RS13295) and F599_RS0107035 | -
3-oxoacyl-[acyl-carrier-protein] reductase (n-C6:0) | 3-Oxohexanoyl-[acyl-carrier protein] + H+ + NADPH <=> (R)-3-Hydroxyhexanoyl-[acyl-carrier protein] + NADP+ | cytosol | 1.1.1.100 | F599_RS0100425 or F599_RS0107020 or F599_RS0100395 or F599_RS0102190 | -
6-methyl-heptanoyl-ACPmalonyl-[acyl-carrier-protein] C-acyltransferase (decarboxylating) | 6-methyl-heptanoyl-ACP + H+ + Malonyl-[acyl-carrier protein] => 8-methyl-3-oxo-nonanoyl-ACP + acyl carrier protein + CO2 | cytosol | 2.3.1.41 | (F599_RS0107005 or F599_RS13295) and F599_RS0107035 | -
8-methyl-3-oxo-nonanoyl-ACPNADP+ oxidoreductase | 8-methyl-3-oxo-nonanoyl-ACP + H+ + NADPH <=> 8-methyl-3-hydroxy-nonanoyl-ACP + NADP+ | cytosol | 1.1.1.100 | F599_RS0100395 or F599_RS0102190 or F599_RS0107020 or F599_RS0100425 | -
3-oxoacyl-[acyl-carrier-protein] synthase (n-C8:0) | H+ + Hexanoyl-ACP (n-C6:0ACP) + Malonyl-[acyl-carrier protein] => 3-Oxooctanoyl-[acyl-carrier protein] + acyl carrier protein + CO2 | cytosol | 2.3.1.41 | F599_RS0107035 and (F599_RS0107005 or F599_RS13295) | -
3-oxoacyl-[acyl-carrier-protein] reductase (n-C8:0) | 3-Oxooctanoyl-[acyl-carrier protein] + H+ + NADPH <=> (R)-3-Hydroxyoctanoyl-[acyl-carrier protein] + NADP+ | cytosol | 1.1.1.100 | F599_RS0100425 or F599_RS0107020 or F599_RS0102190 or F599_RS0100395 | -
8-methyl-nonanoyl-ACPmalonyl-[acyl-carrier-protein] C-acyltransferase (decarboxylating) | 8-methyl-nonanoyl-ACP + H+ + Malonyl-[acyl-carrier protein] => 10-methyl-3-oxo-undecanoyl-ACP + acyl carrier protein + CO2 | cytosol | 2.3.1.41 | (F599_RS13295 or F599_RS0107005) and F599_RS0107035 | -
10-methyl-3-oxo-undecanoyl-ACPNADP+ oxidoreductase | 10-methyl-3-oxo-undecanoyl-ACP + H+ + NADPH <=> 10-methyl-3-hydroxy-undecanoyl-ACP + NADP+ | cytosol | 1.1.1.100 | F599_RS0102190 or F599_RS0100395 or F599_RS0107020 or F599_RS0100425 | -
beta-ketoacyl-ACP synthase | Acetyl-ACP + H+ + Malonyl-[acyl-carrier protein] => acyl carrier protein + Acetoacetyl-ACP + CO2 | cytosol | 2.3.1.41 | F599_RS0107035 and (F599_RS13295 or F599_RS0107005) | -
3-oxoacyl-[acyl-carrier-protein] reductase (n-C4:0) | Acetoacetyl-ACP + H+ + NADPH <=> (3R)-3-Hydroxyacyl-[acyl-carrier protein] + NADP+ | cytosol | 1.1.1.100 | F599_RS0102190 or F599_RS0100395 or F599_RS0100425 or F599_RS0107020 | -

Subsystem: Fatty acid synthesis